One subsystem of Path2Models BMID000000140622, a genome-scale metabolic model of Babesia bovis T2Bo: 11 reactions and 10 genes.
The model assigns no subsystems; reactions are grouped by the KEGG pathway of their KEGG reaction, so a group may be only a fragment of its pathway. Arrows are two-way because the pipeline did not curate directions.

- CO(2) + D-ribulose 5-phosphate(2-) + NADPH <-> 6-phosphonatooxy-D-gluconate + NADP(+) in the intracellular. 6-phospho-D-gluconate:NADP+ 2-oxidoreductase (decarboxylating) (EC 1.1.1.-, 1.1.1.44), encoded by BBOV_IV004060.
- H(+) + 6-O-phosphono-D-glucono-1,5-lactone + NADPH <-> NADP(+) + beta-D-glucose 6-phosphate(2-) in the intracellular. D-glucose-6-phosphate:NADP+ 1-oxidoreductase (EC 1.1.1.49), encoded by BBOV_IV001600.
- CO(2) + 2-oxoglutarate + NADPH <-> NADP(+) + isocitrate(3-) in the intracellular. Isocitrate:NADP+ oxidoreductase (decarboxylating) (EC 1.1.1.42), encoded by BBOV_III007260.
- H(+) + trypanothione disulfide(1+) + NADPH <-> trypanothione(1+) + NADP(+) in the intracellular. trypanathione:NADP+ oxidoreductase (EC 1.8.1.12), encoded by BBOV_I004870 or BBOV_IV006460 or BBOV_IV010610.
- H2O + 2'-deoxyribonucleoside diphosphate + trypanothione disulfide(1+) <-> trypanothione(1+) + ribonucleoside diphosphate in the intracellular. 2'-deoxyribonucleoside-diphosphate:trypanothione-disulfide 2'-oxidoreductase (EC 1.17.4.1), encoded by BBOV_I004870 or BBOV_IV006460 or BBOV_IV010610.
- H2O + trypanothione disulfide(1+) + a primary alcohol <-> trypanothione(1+) + alkyl hydroperoxide in the intracellular. trypanothione:hydroperoxide oxidoreductase (EC 1.11.1.15), encoded by BBOV_I004870 or BBOV_IV006460 or BBOV_IV010610.
- H2O + 2'-deoxyribonucleoside diphosphate + Tryparedoxin disulfide <-> ribonucleoside diphosphate + Tryparedoxin in the intracellular. 2'-deoxyribonucleoside-diphosphate:tryparedoxin-disulfide 2'-oxidoreductase (EC 1.17.4.1), encoded by BBOV_I004870 or BBOV_IV006460 or BBOV_IV010610.
- H2O + R-S-Cysteinylglycine <-> S-alkyl-L-cysteine + glycine in the intracellular. R04951 (EC 3.4.11.1, 3.4.11.2, 3.4.11.23, 3.4.13.-), encoded by BBOV_IV005930 or BBOV_II004450.
- H(+) + glutathione + ADP + phosphate <-> glycine + ATP + L-gamma-glutamyl-L-cysteinate(1-) in the intracellular. gamma-L-glutamyl-L-cysteine:glycine ligase (ADP-forming) (EC 6.3.2.3), encoded by BBOV_IV004820.
- H(+) + L-gamma-glutamyl-L-cysteinate(1-) + ADP + phosphate <-> ATP + L-cysteine zwitterion + L-glutamate in the intracellular. L-glutamate:L-cysteine gamma-ligase (ADP-forming) (EC 6.3.2.2), encoded by BBOV_I002580.
- H2O + L-cysteinylglycine <-> glycine + L-cysteine zwitterion in the intracellular. L-cysteinylglycine dipeptidase (EC 3.4.11.1, 3.4.11.2, 3.4.11.23, 3.4.13.-, 3.4.13.18, 3.4.13.3), encoded by BBOV_IV005930 or BBOV_II004450.

Genes: BBOV_IV004060, BBOV_IV001600, BBOV_IV005930, BBOV_II004450, BBOV_III007260, BBOV_IV004820, BBOV_I002580, BBOV_I004870, BBOV_IV006460, BBOV_IV010610

Subsystem: Glutathione metabolism